Organism: Tripterygium wilfordii
Source: MapMan bin assignment (PLAZA 5.0)

Genes assigned to this bin (2):
- TWI39G0928
- TWI38G0759

MapMan bin: RNA processing > RNA surveillance > exosome complex > associated co-factor activities > poly(A) RNA polymerase (TRF4)
Identifier: 16.4.1.2.5
Parent bin: RNA processing > RNA surveillance > exosome complex > associated co-factor activities
